Ether lipid biosynthesis in Anopheles epiroticus

Class: Glycerolipid metabolism. Proteins placed by automatic annotation (unreviewed entries).

Member: alkylglycerone-phosphate synthase (EC 2.5.1.26). Genes: AEPI001434 (A0A182P3E9)
  a long chain fatty alcohol + a 1-acylglycerone 3-phosphate = a 1-O-alkylglycerone 3-phosphate + a long-chain fatty acid + H(+) [RHEA:36171]
